A KEGG organism pathway
Organism: Pyrobaculum oguniense (Prokaryotes > Archaea > Thermoproteota > Pyrobaculum)
Derived from the reference map by orthology, which does not show that the pathway is active here.

Genes
Pogu_1493: 5-formyltetrahydrofolate cyclo-ligase [K01934; EC 6.3.3.2]
Pogu_2442: Glycine/serine hydroxymethyltransferase [K00600; EC 2.1.2.1]

Name of this pathway: Folate transport and metabolism - Pyrobaculum oguniense
KEGG pathway pog04981
Class: Organismal Systems > Digestive system
